Shewanella baltica OS678
========================

Carbohydrate-active enzymes of this genome, by CAZy family (locus or protein name [GenBank protein]).
Taxonomy ID: 693973
Lineage: cellular organisms; Bacteria; Pseudomonadati; Pseudomonadota; Gammaproteobacteria; Alteromonadales; Shewanellaceae; Shewanella; Shewanella baltica
Glycoside Hydrolases (GH) in 36 proteins; GlycosylTransferases (GT) in 26 proteins; Carbohydrate Esterases (CE) in 3 proteins; Auxiliary Activitys (AA) in 1 proteins; Carbohydrate-Binding Modules (CBM) in 14 proteins

GH1
  Sbal678_1246 [ADT93423.1]
GH3
  Sbal678_1248 [ADT93425.1]
  Sbal678_2525 [ADT94677.1]
GH13
  Sbal678_2084 [ADT94241.1]
  Sbal678_2085 [ADT94242.1]
  Sbal678_0070 [ADT92272.1]
  Sbal678_2088 [ADT94245.1]
GH15
  Sbal678_2453 [ADT94605.1]
GH18+CBM5
  Sbal678_3243 [ADT95385.1]
GH20
  Sbal678_1205 [ADT93383.1]
  Sbal678_1467 [ADT93642.1]
GH23
  Sbal678_3145 [ADT95287.1]
  Sbal678_4412 [ADT96537.1]
  Sbal678_2102 [ADT94259.1]
GH23+CBM50+CBM50
  Sbal678_0668 [ADT92853.1]
GH23+CBM50+CBM50+CBM50
  Sbal678_2059 [ADT94219.1]
GH24
  Sbal678_2131 [ADT94288.1]
  Sbal678_0803 [ADT92987.1]
GH73
  Sbal678_3097 [ADT95241.1]
GH77
  Sbal678_1387 [ADT93564.1]
GH97
  Sbal678_2446 [ADT94598.1]
GH103
  Sbal678_3470 [ADT95608.1]
  Sbal678_2710 [ADT94861.1]
  Sbal678_1943 [ADT94104.1]
GH109
  Sbal678_2943 [ADT95092.1]
GH186
  Sbal678_3633 [ADT95769.1]
  Sbal678_1968 [ADT94129.1]
  Sbal678_2677 [ADT94828.1]
GHnc
  Sbal678_1163 [ADT93341.1]
  Sbal678_2212 [ADT94369.1]
  Sbal678_3471 [ADT95609.1]
  Sbal678_2576 [ADT94727.1]
GT1
  Sbal678_0445 [ADT92644.1]
GT2
  Sbal678_3042 [ADT95189.1]
  Sbal678_0456 [ADT92655.1]
  Sbal678_1969 [ADT94130.1]
  Sbal678_0349 [ADT92549.1]
  Sbal678_3034 [ADT95181.1]
  Sbal678_4496 [ADT96619.1]
GT4
  Sbal678_4504 [ADT96627.1]
  Sbal678_4501 [ADT96624.1]
  Sbal678_4502 [ADT96625.1]
GT5
  Sbal678_1393 [ADT93570.1]
GT9
  Sbal678_4505 [ADT96628.1]
GT19
  Sbal678_1530 [ADT93705.1]
GT28
  Sbal678_0422 [ADT92621.1]
GT30
  Sbal678_4507 [ADT96630.1]
GT35
  Sbal678_1390 [ADT93567.1]
GT51
  Sbal678_4241 [ADT96368.1]
  Sbal678_0983 [ADT93162.1]
  Sbal678_3898 [ADT96028.1]
  Sbal678_0076 [ADT92278.1]
GT83
  Sbal678_4494 [ADT96617.1]
GT104
  Sbal678_2193 [ADT94350.1]
GT119
  Sbal678_0421 [ADT92620.1]
  Sbal678_3469 [ADT95607.1]
GT129
  Sbal678_3033 [ADT95180.1]
GTnc
  Sbal678_2999 [ADT95148.1]
CE4+CBM12
  Sbal678_1473 [ADT93648.1]
CE9
  Sbal678_1208 [ADT93386.1]
CE11
  Sbal678_0427 [ADT92626.1]
AA10+CBM73
  Sbal678_3612 [ADT95748.1]
CBM5+GH18+CBM5
  Sbal678_2607 [ADT94758.1]
CBM13
  Sbal678_2310 (fragment) [ADT94463.1]
CBM41+CBM48+GH13
  Sbal678_1347 [ADT93524.1]
CBM48+GH13
  Sbal678_1388 [ADT93565.1]
  Sbal678_1389 [ADT93566.1]
CBM50
  Sbal678_0032 [ADT92236.1]
  Sbal678_3926 [ADT96056.1]
  Sbal678_3279 [ADT95421.1]